MapMan bin: Protein modification > lipidation > Cys-linked S-acylation
Species: Panicum hallii
Database: MapMan bin assignment (PLAZA 5.0)
Identifier: 18.3.3
Parent bin: Protein modification > lipidation
Child terms with annotated genes: Protein modification > lipidation > Cys-linked S-acylation > protein S-acyltransferase (3)

Protein modification > lipidation > Cys-linked S-acylation > protein S-acyltransferase (3):
Pahal.1G064200 Pahal.4G069400 Pahal.8G204800
